16S rRNA modification in Candidatus Bathyarchaeum

Genome GCA_020344315.1 (Other_Archaea); 6 of 16 orthologous groups present.

- RsmB, 16S rRNA C967 or C1407 C5-methylase, RsmB/RsmF family (COG0144; EC 2.1.1.176): JSW14_04125 (UCC59089.1, 295 aa), JSW14_06560 (UCC58015.1, 466 aa)
  cytidine(967) in 16S rRNA + S-adenosyl-L-methionine = 5-methylcytidine(967) in 16S rRNA + S-adenosyl-L-homocysteine + H(+)
- IMP4, rRNA maturation protein Rpf1 (COG2136): JSW14_04030 (UCC59071.1, 148 aa)
- Nop10, rRNA maturation protein Nop10 (COG2260): JSW14_07040 (UCC58104.1, 66 aa), JSW14_07520 (UCC59220.1, 60 aa)
- Tsr3, rRNA processing protein Tsr3, pseudoU aminocarboxypropyltransferase (COG2042; EC 2.5.1.-): JSW14_02145 (UCC59134.1, 189 aa)
- GAR1, rRNA processing protein Gar1 (COG3277): JSW14_04620 (UCC57669.1, 85 aa)
- RlmE, 16S rRNA U1369 methylase RlmE/FtsJ (COG0293): JSW14_05090 (UCC57753.1, 209 aa)
Not found in this genome: RsmA (COG0030), RsmC (COG2813), RsmD (COG0742), RsmE (COG1385), RsmG (COG0357), RmsH (COG0275), RsmI (COG0313), RimM (COG0806), RsuA (COG1187), YbeY (COG0319)
